CTP biosynthesis via de novo pathway in Enterovibrio norvegicus FF-454

Class: Pyrimidine metabolism. Proteins placed by automatic annotation (unreviewed entries).

Sub-pathway: UDP from UMP (UMPK route)
Step 1 of 1: UMP kinase (EC 2.7.4.22). Genes: pyrH (A1OK_14690, A0A1E5BZL1)
  UMP + ATP = UDP + ADP [RHEA:24400]

Sub-pathway: CTP from UDP
Step 2 of 2: CTP synthase (glutamine hydrolyzing) (EC 6.3.4.2). Genes: pyrG (A1OK_08010, A0A1E5C836)
  UTP + L-glutamine + ATP + H2O = CTP + L-glutamate + ADP + phosphate + 2 H(+) [RHEA:26426]
  UTP + NH4(+) + ATP = CTP + ADP + phosphate + 2 H(+) [RHEA:16597]
  L-glutamine + H2O = L-glutamate + NH4(+) [RHEA:15889]
